Organism: Odontophorus gujanensis. Proteins placed by automatic annotation (unreviewed entries).

Sub-pathway: glutathione from L-cysteine and L-glutamate
Step 1 of 2: glutamate--cysteine ligase (EC 6.3.2.2). Genes: Gclc (ODOGUJ_R09943, A0A7K9YJS2)
  L-cysteine + L-glutamate + ATP = gamma-L-glutamyl-L-cysteine + ADP + phosphate + H(+) [RHEA:13285]
Step 2 of 2: glutathione synthase (EC 6.3.2.3). Genes: Gss (ODOGUJ_R14102, A0A7K9YIA8)
  gamma-L-glutamyl-L-cysteine + glycine + ATP = glutathione + ADP + phosphate + H(+) [RHEA:13557]
  gamma-L-glutamyl-(2S)-2-aminobutanoate + glycine + ATP = ophthalmate + ADP + phosphate + H(+) [RHEA:72075]

Not placed at a step:
Other members. Genes: Gclm (ODOGUJ_R02045, A0A7K9YZH1)

Pathway: glutathione biosynthesis (sulfur metabolism) in Odontophorus gujanensis.
